Organism: Arabidopsis thaliana
Source: MapMan bin assignment (MapMan store resource 532)

Genes assigned to this bin (2):
- QSOX1 (quiescin-sulfhydryl oxidase 1)
- QSOX2 (quiescin-sulfhydryl oxidase 2)

MapMan bin: Protein modification > cysteine disulfide formation > apoplast > atypical quiescin sulfhydryl oxidase (QSOX)
Identifier: 18.12.4.1
Parent bin: Protein modification > cysteine disulfide formation > apoplast
